A KEGG organism pathway
Organism: Streptomyces secundicynarae (Prokaryotes > Bacteria > Actinomycetota > Streptomyces)
Derived from the reference map by orthology, which does not show that the pathway is active here.
Only part of this genome's gene assignments is listed here.

Reactions
* Links Stearoyl-CoA and Oleoyl-CoA. Stearoyl-CoA + NADPH + H+ + Oxygen <=> Oleoyl-CoA + NADP+ + 2 H2O (R12048, EC 1.14.19.-). Catalysed by NADPH-dependent stearoyl-CoA 9-desaturase: ABZO29_01180.

The pathway described above: Biosynthesis of unsaturated fatty acids - Streptomyces secundicynarae
KEGG pathway ssec01040
Class: Metabolism > Lipid metabolism
